A KEGG organism pathway
Organism: Microbacterium hominis (Prokaryotes > Bacteria > Actinomycetota > Microbacterium)
Projected from a reference pathway through KEGG orthologs, so not all of it need apply to this organism.
Only part of this genome's gene assignments is listed here.

## Reactions
- UDP-glucose <=> UDP-glucuronate. UDP-glucose + H2O + 2 NAD+ <=> UDP-glucuronate + 2 NADH + 2 H+ (R00286, EC 1.1.1.22). Catalysed by UDPglucose 6-dehydrogenase: CXR34_14970.
- D-Glucose 1-phosphate => UDP-glucose. UTP + D-Glucose 1-phosphate <=> Diphosphate + UDP-glucose (R00289, EC 2.7.7.9). Catalysed by UTP--glucose-1-phosphate uridylyltransferase: galU (CXR34_06260), CXR34_14895.
- L-Xylulose <=> L-Lyxose (R01906, EC 5.3.1.-). Catalysed by L-rhamnose isomerase / sugar isomerase: rhaI (CXR34_02820).
- D-Xylose <=> D-Xylulose (R01432, EC 5.3.1.5). Catalysed by xylose isomerase: CXR34_15650.
- D-Ribulose 5-phosphate <=> D-Xylulose 5-phosphate (R01529, EC 5.1.3.1). Catalysed by ribulose-phosphate 3-epimerase: rpe (CXR34_10975).
- L-Arabinose <=> L-Ribulose (R01761, EC 5.3.1.4). Catalysed by L-arabinose isomerase: CXR34_03675.

The pathway described above: Pentose and glucuronate interconversions - Microbacterium hominis
KEGG pathway mhos00040
Class: Metabolism > Carbohydrate metabolism
